Organism: Alcanivorax nanhaiticus. Proteins placed by automatic annotation (unreviewed entries).

Sub-pathway: AMP from ADP
Step 1 of 1: adenylate kinase (EC 2.7.4.3). Genes: adk (Y5S_02731, A0A095TNF9)
  AMP + ATP = 2 ADP [RHEA:12973]

Pathway: AMP biosynthesis via salvage pathway (purine metabolism) in Alcanivorax nanhaiticus.
